# Pyrimidine metabolism - Xylanimonas allomyrinae
KEGG pathway xyl00240
Organism: Xylanimonas allomyrinae (Prokaryotes > Bacteria > Actinomycetota > Xylanimonas)
Projected from a reference pathway through KEGG orthologs, so not all of it need apply to this organism.
Only part of this genome's gene assignments is listed here.
Class: Metabolism > Nucleotide metabolism

Pyrimidine ribonucleotide biosynthesis, UMP => UDP/UTP,CDP/CTP (module M00052, complete in this genome)
1. UMP <=> UDP. ATP + UMP <=> ADP + UDP (R00158, EC 2.7.4.22). Catalysed by uridylate kinase: ET495_02090.
2. UDP <=> UTP. ATP + UDP <=> ADP + UTP (R00156, EC 2.7.4.6). Catalysed by nucleoside-diphosphate kinase: ET495_01970.
3. UTP => CTP. ATP + UTP + Ammonia <=> ADP + Orthophosphate + CTP (R00571, EC 6.3.4.2). Catalysed by CTP synthase: ET495_02935. Alternatively: ATP + UTP + L-Glutamine + H2O <=> ADP + Orthophosphate + CTP + L-Glutamate (R00573, EC 6.3.4.2). Catalysed by CTP synthase: ET495_02935.
4. CTP <=> CDP. ATP + CDP <=> ADP + CTP (R00570, EC 2.7.4.6). Catalysed by nucleoside-diphosphate kinase: ET495_01970.

De novo pyrimidine biosynthesis, glutamine (+ PRPP) => UMP (module M00051, partly present)
1. L-Glutamine => Carbamoyl phosphate. 2 ATP + L-Glutamine + HCO3- + H2O <=> 2 ADP + Orthophosphate + L-Glutamate + Carbamoyl phosphate (R00575, EC 6.3.5.5). Catalysed by carbamoyl-phosphate synthase large subunit: carB (ET495_04895); carbamoyl-phosphate synthase small subunit: carA (ET495_04900).
2. Carbamoyl phosphate => N-Carbamoyl-L-aspartate. Carbamoyl phosphate + L-Aspartate <=> Orthophosphate + N-Carbamoyl-L-aspartate (R01397, EC 2.1.3.2). Catalysed by aspartate carbamoyltransferase catalytic subunit: ET495_04915.
3. N-Carbamoyl-L-aspartate <=> (S)-Dihydroorotate. (S)-Dihydroorotate + H2O <=> N-Carbamoyl-L-aspartate (R01993, EC 3.5.2.3). Catalysed by dihydroorotase: ET495_04910.
4. (S)-Dihydroorotate <=> Orotate. (S)-Dihydroorotate + Quinone <=> Orotate + Hydroquinone (R01868, EC 1.3.5.2). Catalysed by dihydroorotate dehydrogenase: ET495_06390.
5. Orotate + 5-Phospho-alpha-D-ribose 1-diphosphate <=> Orotidine 5'-phosphate. Orotidine 5'-phosphate + Diphosphate <=> Orotate + 5-Phospho-alpha-D-ribose 1-diphosphate (R01870, EC 2.4.2.10). Catalysed by orotate phosphoribosyltransferase: ET495_11850.
6. Orotidine 5'-phosphate => UMP. Orotidine 5'-phosphate <=> UMP + CO2 (R00965, EC 4.1.1.23). Catalysed by orotidine-5'-phosphate decarboxylase: pyrF (ET495_04890).

Pyrimidine deoxyribonucleotide biosynthesis, UDP => dTTP (module M00938, partly present)
1. UDP => dUDP. dUDP + Thioredoxin disulfide + H2O <=> Thioredoxin + UDP (R02018, EC 1.17.4.1). Catalysed by ribonucleoside-diphosphate reductase beta chain: nrdF (ET495_08395).
2. dUDP <=> dUTP. ATP + dUDP <=> ADP + dUTP (R02331, EC 2.7.4.6). Catalysed by nucleoside-diphosphate kinase: ET495_01970.
3. dUTP => dUMP. Reaction R02100.
4. dUMP => dTMP. dUMP + 5,10-Methylenetetrahydrofolate <=> Dihydrofolate + dTMP (R02101, EC 2.1.1.45). Catalysed by thymidylate synthase: ET495_10335.
5. dTMP => dTDP. ATP + dTMP <=> ADP + dTDP (R02094, EC 2.7.4.9). Catalysed by dTMP kinase: tmk (ET495_14760).
6. dTDP <=> dTTP. ATP + dTDP <=> ADP + dTTP (R02093, EC 2.7.4.6). Catalysed by nucleoside-diphosphate kinase: ET495_01970.

Deoxyribonucleotide biosynthesis, ADP/GDP/CDP/UDP => dATP/dGTP/dCTP/dUTP (module M00053, partly present)
1. ADP => dADP. dADP + Thioredoxin disulfide + H2O <=> Thioredoxin + ADP (R02017, EC 1.17.4.1). Catalysed by ribonucleoside-diphosphate reductase beta chain: nrdF.
2. dADP => dATP. ATP + dADP <=> ADP + dATP (R01137, EC 2.7.4.6). Catalysed by nucleoside-diphosphate kinase: ET495_01970.
3. New starting compound: GDP => dGDP. dGDP + Thioredoxin disulfide + H2O <=> GDP + Thioredoxin (R02019, EC 1.17.4.1). Catalysed by ribonucleoside-diphosphate reductase beta chain: nrdF.
4. dGDP => dGTP. ATP + dGDP <=> ADP + dGTP (R01857, EC 2.7.4.6). Catalysed by nucleoside-diphosphate kinase: ET495_01970.
5. New starting compound: CDP => dCDP. dCDP + Thioredoxin disulfide + H2O <=> Thioredoxin + CDP (R02024, EC 1.17.4.1). Catalysed by ribonucleoside-diphosphate reductase beta chain: nrdF.
6. dCDP <=> dCTP. ATP + dCDP <=> ADP + dCTP (R02326, EC 2.7.4.6). Catalysed by nucleoside-diphosphate kinase: ET495_01970.
7. New starting compound: UDP => dUDP. Reaction R02018 (nrdF), as in step 1 of module M00938.
8. dUDP <=> dUTP. Reaction R02331 (ET495_01970), as in step 2 of module M00938.

Further reactions
  Uracil => UMP. UMP + Diphosphate <=> Uracil + 5-Phospho-alpha-D-ribose 1-diphosphate (R00966, EC 2.4.2.9). Catalysed by uracil phosphoribosyltransferase: ET495_14095; pyrimidine operon attenuation protein / uracil phosphoribosyltransferase: pyrR (ET495_04920).
  UMP => Uridine. UMP + H2O <=> Uridine + Orthophosphate (R00963, EC 3.1.3.5). Catalysed by 5'-nucleotidase: ET495_11395; 5'-nucleotidase: ET495_11845.
  Uridine => UMP. ATP + Uridine <=> ADP + UMP (R00964, EC 2.7.1.48). Catalysed by uridine kinase: ET495_14905.
  Uridine => UMP. UTP + Uridine <=> UDP + UMP (R00967). Catalysed by uridine kinase: ET495_14905.
  Uridine => UMP. GTP + Uridine <=> GDP + UMP (R00968, EC 2.7.1.48). Catalysed by uridine kinase: ET495_14905.
  Uridine => UMP. ITP + Uridine <=> IDP + UMP (R00970). Catalysed by uridine kinase: ET495_14905.
  Uridine => UMP. dGTP + Uridine <=> dGDP + UMP (R01880). Catalysed by uridine kinase: ET495_14905.
  Uridine => UMP. dTTP + Uridine <=> dTDP + UMP (R02097). Catalysed by uridine kinase: ET495_14905.
  Uridine => UMP. dCTP + Uridine <=> dCDP + UMP (R02327). Catalysed by uridine kinase: ET495_14905.
  Uridine => UMP. dUTP + Uridine <=> dUDP + UMP (R02332). Catalysed by uridine kinase: ET495_14905.
  dUMP => dUDP. ATP + dUMP <=> ADP + dUDP (R02098, EC 2.7.4.9). Catalysed by dTMP kinase: tmk.
  dUMP => Deoxyuridine. dUMP + H2O <=> Deoxyuridine + Orthophosphate (R02102, EC 3.1.3.5). Catalysed by 5'-nucleotidase: ET495_11395; 5'-nucleotidase: ET495_11845.
  Deoxyuridine => dUMP. ATP + Deoxyuridine <=> ADP + dUMP (R02099, EC 2.7.1.21). Catalysed by thymidine kinase: ET495_01160, ET495_05885.
  Deoxyuridine <=> Uracil. Deoxyuridine + Orthophosphate <=> Uracil + 2-Deoxy-D-ribose 1-phosphate (R02484, EC 2.4.2.4). Catalysed by thymidine phosphorylase: ET495_00660.
  dTMP => Thymidine. dTMP + H2O <=> Thymidine + Orthophosphate (R01569, EC 3.1.3.5). Catalysed by 5'-nucleotidase: ET495_11395; 5'-nucleotidase: ET495_11845.
  Thymidine => dTMP. ATP + Thymidine <=> ADP + dTMP (R01567, EC 2.7.1.21). Catalysed by thymidine kinase: ET495_01160, ET495_05885.
  Thymidine <=> Thymine + 2-Deoxy-D-ribose 1-phosphate. Thymidine + Orthophosphate <=> Thymine + 2-Deoxy-D-ribose 1-phosphate (R01570, EC 2.4.2.4). Catalysed by thymidine phosphorylase: ET495_00660.
  dTTP => dTMP. dTTP + H2O <=> dTMP + Diphosphate (R11323, EC 3.6.1.-). Catalysed by nucleoside triphosphate pyrophosphatase: ET495_00740.
  UTP => UMP. UTP + H2O <=> UMP + Diphosphate (R00662, EC 3.6.1.-). Catalysed by nucleoside triphosphate pyrophosphatase: ET495_00740.
  UTP => dUTP. UTP + Formate <=> dUTP + CO2 + H2O (R11635, EC 1.1.98.6). Catalysed by ribonucleoside-triphosphate reductase (formate): ET495_13620.
  CTP => CMP. CTP + H2O <=> CMP + Diphosphate (R00515, EC 3.6.1.-). Catalysed by nucleoside triphosphate pyrophosphatase: ET495_00740.
  Cytidine => CMP. ATP + Cytidine <=> ADP + CMP (R00513, EC 2.7.1.48). Catalysed by uridine kinase: ET495_14905.
  CMP => Cytidine. CMP + H2O <=> Cytidine + Orthophosphate (R00511, EC 3.1.3.5). Catalysed by 5'-nucleotidase: ET495_11395; 5'-nucleotidase: ET495_11845.
  Cytidine => CMP. UTP + Cytidine <=> UDP + CMP (R00516). Catalysed by uridine kinase: ET495_14905.
  dCMP => Deoxycytidine. dCMP + H2O <=> Deoxycytidine + Orthophosphate (R01664, EC 3.1.3.5). Catalysed by 5'-nucleotidase: ET495_11395; 5'-nucleotidase: ET495_11845.
  2'-Deoxy-5-hydroxymethylcytidine-5'-diphosphate => 2'-Deoxy-5-hydroxymethylcytidine-5'-triphosphate. 2'-Deoxy-5-hydroxymethylcytidine-5'-diphosphate + ATP <=> 2'-Deoxy-5-hydroxymethylcytidine-5'-triphosphate + ADP (R00139, EC 2.7.4.6). Catalysed by nucleoside-diphosphate kinase: ET495_01970.
  Deoxycytidine => Deoxyuridine. Deoxycytidine + H2O <=> Deoxyuridine + Ammonia (R02485, EC 3.5.4.5). Catalysed by cytidine deaminase: ET495_00655.
  dCTP => dUTP. dCTP + H2O <=> dUTP + Ammonia (R02325, EC 3.5.4.13). Catalysed by dCTP deaminase: ET495_12005.
  Cytidine => CMP. GTP + Cytidine <=> GDP + CMP (R00517, EC 2.7.1.48). Catalysed by uridine kinase: ET495_14905.
  Cytidine => CMP. dATP + Cytidine <=> dADP + CMP (R01548). Catalysed by uridine kinase: ET495_14905.
  Cytidine => Uridine. Cytidine + H2O <=> Uridine + Ammonia (R01878, EC 3.5.4.5). Catalysed by cytidine deaminase: ET495_00655.
  Cytidine => CMP. dGTP + Cytidine <=> dGDP + CMP (R02091). Catalysed by uridine kinase: ET495_14905.
  Cytidine => CMP. dCTP + Cytidine <=> dCDP + CMP (R02371). Catalysed by uridine kinase: ET495_14905.
  Cytidine => CMP. dUTP + Cytidine <=> dUDP + CMP (R02372). Catalysed by uridine kinase: ET495_14905.
  CTP => dCTP. CTP + Formate <=> dCTP + CO2 + H2O (R11636, EC 1.1.98.6). Catalysed by ribonucleoside-triphosphate reductase (formate): ET495_13620.

Modules complete in this genome
  Pyrimidine ribonucleotide biosynthesis, UMP => UDP/UTP,CDP/CTP (M00052)
